One subsystem of KBase model GCF_000152265.2, a genome-scale metabolic model of Ferroplasma acidarmanus Fer1: 17 reactions and 22 genes.
The model file names no subsystems; reactions are grouped by the subsystem or pathway that their identifiers have in BiGG, VMH, KEGG or MetaCyc, so a group may be only a fragment of its pathway.

1. ATP:pyruvate 2-O-phosphotransferase, EC 2.7.1.40
   ATP + Pyruvate ⇌ ADP + Phosphoenolpyruvate + H+  (cytosol)
   Genes: pyk

2. 2-phospho-D-glycerate hydro-lyase (phosphoenolpyruvate-forming), EC 4.2.1.11
   2-Phospho-D-glycerate ⇌ H2O + Phosphoenolpyruvate  (cytosol)
   Genes: eno

3. GTP:oxaloacetate carboxy-lyase (adding GTP;phosphoenolpyruvate-forming), EC 4.1.1.32
   Oxaloacetate + GTP → CO2 + GDP + Phosphoenolpyruvate  (cytosol)
   Genes: FACI_RS00610

4. ATP:beta-D-glucose 6-phosphotransferase, EC 2.7.1.1, 2.7.1.2
   ATP + beta-D-Glucose ⇌ ADP + H+ + beta-D-Glucose 6-phosphate  (cytosol)
   Genes: FACI_RS06315

5. beta-D-Glucose 6-phosphate ketol-isomerase, EC 5.3.1.9
   beta-D-Glucose 6-phosphate ⇌ D-fructose-6-phosphate  (cytosol)
   Genes: FACI_RS07890

6. fructose 6-phosphate aldolase
   D-fructose-6-phosphate → Glyceraldehyde3-phosphate + Glycerone  (cytosol)

7. D-Glyceraldehyde-3-phosphate:NAD+ oxidoreductase(phosphorylating), EC 1.2.1.12, 1.2.1.59
   NAD + Phosphate + Glyceraldehyde3-phosphate ⇌ NADH + H+ + 1,3-Bisphospho-D-glycerate  (cytosol)
   Genes: FACI_RS07830

8. ATP:3-phospho-D-glycerate 1-phosphotransferase, EC 2.7.2.3
   ATP + 3-Phosphoglycerate ⇌ ADP + 1,3-Bisphospho-D-glycerate  (cytosol)
   Genes: FACI_RS06915

9. D-Glyceraldehyde-3-phosphate:NADP+ oxidoreductase(phosphorylating), EC 1.2.1.13, 1.2.1.59
   NADPH + H+ + 1,3-Bisphospho-D-glycerate → NADP + Phosphate + Glyceraldehyde3-phosphate  (cytosol)
   Genes: FACI_RS07830

10. D-glyceraldehyde-3-phosphate aldose-ketose-isomerase, EC 5.3.1.1
   Glyceraldehyde3-phosphate ⇌ Glycerone-phosphate  (cytosol)
   Genes: tpiA

11. 2-Phospho-D-glycerate 2,3-phosphomutase, EC 5.4.2.1, 5.4.2.11, 5.4.2.12
   2-Phospho-D-glycerate ⇌ 3-Phosphoglycerate  (cytosol)
   Genes: FACI_RS01240 or FACI_RS07270

12. Ethanol:NAD+ oxidoreductase, EC 1.1.1.1, 1.1.1.71
   NAD + Ethanol ⇌ NADH + H+ + Acetaldehyde  (cytosol)
   Genes: FACI_RS04875 and FACI_RS00765 and FACI_RS06405 and FACI_RS00985

13. Acetaldehyde:NAD+ oxidoreductase, EC 1.2.1.3, 1.2.1.5
   H2O + NAD + Acetaldehyde → NADH + Acetate + 2 H+  (cytosol)
   Genes: FACI_RS07775 and FACI_RS00770 and FACI_RS03485

14. Acetate:CoA ligase (AMP-forming), EC 6.2.1.1
   ATP + CoA + Acetate ⇌ PPi + AMP + Acetyl-CoA + H+  (cytosol)
   Genes: FACI_RS08260 and FACI_RS00715

15. acetyl-CoA:enzyme N6-(dihydrolipoyl)lysine S-acetyltransferase, EC 2.3.1.12
   Acetyl-CoA + Dihydrolipoamide ⇌ CoA + S-Acetyldihydrolipoamide  (cytosol)
   Genes: FACI_RS04285

16. pyruvate:thiamin diphosphate acetaldehydetransferase (decarboxylating), EC 1.2.4.1, 2.2.1.6, 4.1.1.1
   Pyruvate + TPP + H+ → CO2 + 2-Hydroxyethyl-ThPP  (cytosol)
   Genes: FACI_RS01640 and FACI_RS01645

17. alpha-D-Glucose 1-phosphate 1,6-phosphomutase, EC 5.4.2.2, 5.4.2.5
   D-glucose-6-phosphate → Glucose-1-phosphate  (cytosol)

Subsystem: Glycolysis / Gluconeogenesis